One subsystem of Frankia_sp._Ccl3_SEED_model (yw595/SEED), a genome-scale metabolic model of Frankia sp.: 26 reactions and 19 genes.

1. Tetradecanoyl-[acyl-carrier protein]:malonyl-CoA, EC 1.3.1.9
   NADH + H+ + (2E)-Tetradecenoyl-[acp] => NAD + Myristoyl-ACP  (cytosol)
   Genes: peg.1875

2. Tetradecanoyl-[acyl-carrier protein]:malonyl-[acyl-carrier-protein], EC 2.3.1.41
   H+ + Myristoyl-ACP + Malonyl-acyl-carrierprotein- => CO2 + 3-oxohexadecanoyl-acp + ACP  (cytosol)
   Genes: peg.4101

3. (3R)-3-Hydroxypalmitoyl-[acyl-carrier-protein]:NADP+ oxidoreductase, EC 1.1.1.100
   NADP + R-3-hydroxypalmitoyl-acyl-carrierprotein- <=> NADPH + H+ + 3-oxohexadecanoyl-acp  (cytosol)
   Genes: (peg.1222) or (peg.1878) or (peg.2096) or (peg.2138) or (peg.2812) or (peg.4056)

4. CoA:apo-[acyl-carrier-protein] pantetheinephosphotransferase, EC 2.7.8.-, 2.7.8.7
   CoA + apo-ACP <=> Adenosine 3-5-bisphosphate + ACP  (cytosol)
   Genes: peg.609

5. acetyl-CoA:[acyl-carrier-protein] S-acetyltransferase, EC 2.3.1.180
   Acetyl-CoA + ACP <=> CoA + Acetyl-ACP  (cytosol)
   Genes: peg.4101

6. Acyl-[acyl-carrier-protein]:malonyl-[acyl-carrier-protein], EC 2.3.1.41
   H+ + Malonyl-acyl-carrierprotein- + Acetyl-ACP => CO2 + Acetoacetyl-ACP + ACP  (cytosol)
   Genes: peg.4101

7. (3R)-3-Hydroxybutanoyl-[acyl-carrier protein]:NADP+ oxidoreductase, EC 1.1.1.100
   NADP + (R)-3-Hydroxybutanoyl-[acyl-carrier protein] <=> NADPH + H+ + Acetoacetyl-ACP  (cytosol)
   Genes: (peg.1222) or (peg.1878) or (peg.2096) or (peg.2138) or (peg.2812) or (peg.4056)

8. malonyl-ACP:[acyl-carrier-protein] transferase, EC 2.3.1.39
   Malonyl-CoA + ACP <=> CoA + Malonyl-acyl-carrierprotein-  (cytosol)
   Genes: (peg.1099 and peg.1100) or (peg.3439)

9. Decanoyl-[acyl-carrier protein]:malonyl-[acyl-carrier-protein], EC 2.3.1.41
   H+ + Decanoyl-ACP + Malonyl-acyl-carrierprotein- => CO2 + 3-oxododecanoyl-acp + ACP  (cytosol)
   Genes: peg.4101

10. (3R)-3-Hydroxydodecanoyl-[acyl-carrier-protein]:NADP+ oxidoreductase, EC 1.1.1.100
   NADP + D-3-Hydroxydodecanoyl-[acp] <=> NADPH + H+ + 3-oxododecanoyl-acp  (cytosol)
   Genes: (peg.1222) or (peg.1878) or (peg.2096) or (peg.2138) or (peg.2812) or (peg.4056)

11. butyryl-[acyl-carrier protein]:malonyl-[acyl-carrier-protein], EC 2.3.1.41
   H+ + Butyryl-ACP + Malonyl-acyl-carrierprotein- => CO2 + 3-Oxohexanoyl-[acp] + ACP  (cytosol)
   Genes: peg.4101

12. (3R)-3-Hydroxyhexanoyl-[acyl-carrier-protein]:NADP+ oxidoreductase, EC 1.1.1.100
   NADP + D-3-Hydroxyhexanoyl-[acp] <=> NADPH + H+ + 3-Oxohexanoyl-[acp]  (cytosol)
   Genes: (peg.1222) or (peg.1878) or (peg.2096) or (peg.2138) or (peg.2812) or (peg.4056)

13. hexanoyl-[acyl-carrier protein]:malonyl-[acyl-carrier-protein], EC 2.3.1.41
   H+ + Hexanoyl-ACP + Malonyl-acyl-carrierprotein- => CO2 + 3-oxooctanoyl-acp + ACP  (cytosol)
   Genes: peg.4101

14. (3R)-3-Hydroxyoctanoyl-[acyl-carrier-protein]:NADP+ oxidoreductase, EC 1.1.1.100
   NADP + (R)-3-Hydroxyoctanoyl-[acyl-carrier protein] <=> NADPH + H+ + 3-oxooctanoyl-acp  (cytosol)
   Genes: (peg.1222) or (peg.1878) or (peg.2096) or (peg.2138) or (peg.2812) or (peg.4056)

15. dodecanoyl-[acyl-carrier-protein]:malonyl-[acyl-carrier-protein], EC 2.3.1.41
   H+ + Dodecanoyl-ACP + Malonyl-acyl-carrierprotein- => CO2 + 3-oxotetradecanoyl-acp + ACP  (cytosol)
   Genes: peg.4101

16. (3R)-3-Hydroxytetradecanoyl-[acyl-carrier-protein]:NADP+, EC 1.1.1.100
   NADP + HMA <=> NADPH + H+ + 3-oxotetradecanoyl-acp  (cytosol)
   Genes: (peg.1222) or (peg.1878) or (peg.2096) or (peg.2138) or (peg.2812) or (peg.4056)

17. Octanoyl-[acyl-carrier protein]:malonyl-[acyl-carrier-protein], EC 2.3.1.41
   H+ + Octanoyl-ACP + Malonyl-acyl-carrierprotein- => CO2 + 3-oxodecanoyl-acp + ACP  (cytosol)
   Genes: peg.4101

18. (3R)-3-Hydroxydecanoyl-[acyl-carrier-protein]:NADP+ oxidoreductase, EC 1.1.1.100
   NADP + (R)-3-Hydroxydecanoyl-[acyl-carrier protein] <=> NADPH + H+ + 3-oxodecanoyl-acp  (cytosol)
   Genes: (peg.1222) or (peg.1878) or (peg.2096) or (peg.2138) or (peg.2812) or (peg.4056)

19. Hexadecanoyl-[acyl-carrier protein]:malonyl-CoA, EC 1.3.1.9
   NADH + H+ + (2E)-Hexadecenoyl-[acp] => NAD + hexadecanoyl-acp  (cytosol)
   Genes: peg.1875

20. Decanoyl-[acyl-carrier protein]:malonyl-CoA, EC 1.3.1.9
   NADH + H+ + (2E)-Decenoyl-[acp] => NAD + Decanoyl-ACP  (cytosol)
   Genes: peg.1875

21. Hexanoyl-[acyl-carrier protein]:malonyl-CoA, EC 1.3.1.9
   NADH + H+ + (2E)-Hexenoyl-[acp] => NAD + Hexanoyl-ACP  (cytosol)
   Genes: peg.1875

22. Dodecanoyl-[acyl-carrier protein]:malonyl-CoA, EC 1.3.1.9
   NADH + H+ + (2E)-Dodecenoyl-[acp] => NAD + Dodecanoyl-ACP  (cytosol)
   Genes: peg.1875

23. Butyryl-[acyl-carrier protein]:malonyl-CoA, EC 1.3.1.9
   NADH + H+ + But-2-enoyl-[acyl-carrier protein] => NAD + Butyryl-ACP  (cytosol)
   Genes: peg.1875

24. Octanoyl-[acyl-carrier protein]:malonyl-CoA, EC 1.3.1.9
   NADH + H+ + (2E)-Octenoyl-[acp] => NAD + Octanoyl-ACP  (cytosol)
   Genes: peg.1875

25. Acetyl-CoA:carbon-dioxide ligase (ADP-forming), EC 6.4.1.2
   Acetyl-CoA + Carboxybiotin-carboxyl-carrier protein <=> Malonyl-CoA + Holo-[carboxylase]  (cytosol)
   Genes: (peg.2891) or (peg.638) or (peg.689)

26. biotin-carboxyl-carrier-protein:carbon-dioxide ligase (ADP-forming), EC 6.3.4.14
   ATP + H2CO3 + Holo-[carboxylase] <=> ADP + Phosphate + H+ + Carboxybiotin-carboxyl-carrier protein  (cytosol)
   Genes: (peg.2889 and peg.2890 and peg.690) or (peg.687 and peg.690)

Subsystem: Fatty Acid Biosynthesis FASII